Human cytomegalovirus infection - Phocoena sinus (vaquita)
KEGG pathway psiu05163
Organism: Phocoena sinus (vaquita) (Eukaryotes > Animals > Mammals > Artiodactyla)
Genes are placed on KEGG's reference pathway by orthology. The organism may not use every step.
Class: Human Diseases > Infectious disease: viral

Interactions and regulation (reference wiring, genes placed by orthology)
* PDGFRA activates PIK3CD group (PIK3CD, PIK3CB, PIK3CA, PIK3R1, PIK3R2, 116742613 [PIK3R1_2_3]) and GRB2.
* GRB2 activates SOS2/SOS1.
* SOS2/SOS1 activates HRAS group (HRAS, KRAS, NRAS, 116751649 [HRAS]).
* HRAS group activates RAF1.
* RAF1 activates MAP2K1/MAP2K2 by phosphorylation.
* MAP2K1/MAP2K2 activates MAPK1/MAPK3 by phosphorylation.
* MAPK1/MAPK3 activates ELK1 and SP1.
* PIK3CD group activates Phosphatidylinositol-3,4,5-trisphosphate.
* Phosphatidylinositol-3,4,5-trisphosphate activates AKT2/AKT1/AKT3.
* AKT2/AKT1/AKT3 activates IKBKG/CHUK/IKBKB by phosphorylation.
* AKT2/AKT1/AKT3 inhibits the complex of TSC2 + TSC1.
* The complex of TSC2 + TSC1 inhibits RHEB.
* RHEB activates MTOR.
* MTOR inhibits EIF4EBP1 by phosphorylation.
* MTOR activates RPS6KB1 by phosphorylation.
* IKBKG/CHUK/IKBKB indirectly activates NFKB1/RELA.
* EGFR activates GRB2.
* EGFR indirectly activates PIK3CD group.
* TNF activates TNFRSF1A.
* TNFRSF1A activates the complex of RIPK1 + TRAF5 + TRAF2.
* The complex of RIPK1 + TRAF5 + TRAF2 activates CHUK/IKBKB/IKBKG.
* CHUK/IKBKB/IKBKG phosphorylates NFKBIA.
* NFKBIA dissociates from NFKB1/RELA.
* NFKB1/RELA induces expression of 116744937 [CCL2], CCL5, CXCL8 and IL6.
* The complex of ITGAV + ITGB3 activates SRC.
* SRC activates RAC1 group (RAC1, RAC2, RAC3, 116761737 [RAC1]).
* RAC1 group inhibits RHOA.
* CGAS activates Cyclic GMP-AMP.
* Cyclic GMP-AMP activates STING1.
* STING1 activates TBK1.
* TBK1 activates IRF3 by phosphorylation.
* IRF3 induces expression of 116755247 [IFNA] group (116755247 [IFNA], 116755466 [IFNA], 116755467 [IFNA], 116756115 [IFNA]) and IFNB1.
* IL1B activates IL1R1.
* IL1R1 indirectly activates CHUK/IKBKB/IKBKG.
* GNB1 group (GNB1, GNB2, GNB3, GNB4, GNB5, GNG2, GNG3, GNG4, GNG5, GNG7, GNG8, GNG10, GNG11, GNG12, GNG13, GNGT1, GNGT2, 116743126 [GNG5], 116763781 [GNG5], 116744006 [GNG10]) activates PIK3CD group.
* AKT2/AKT1/AKT3 activates CHUK/IKBKB/IKBKG by phosphorylation.
* GNAQ/GNA11 activates PLCB1 group (PLCB1, PLCB4, PLCB2, PLCB3).
* PLCB1 group activates D-myo-Inositol 1,4,5-trisphosphate and Diacylglycerol.
* D-myo-Inositol 1,4,5-trisphosphate activates ITPR1/ITPR2/ITPR3.
* Calcium cation activates CALM3 group (CALM3, CALML4, CALM1, CALM2, 116749119 [CALM], 116749952 [CALM], 116762110 [CALM]).
* CALM3 group binds PPP3CB group (PPP3CB, PPP3CA, PPP3CC, PPP3R2, PPP3R1).
* PPP3CB group activates NFATC1 group (NFATC1, NFATC2, NFATC3, NFATC4) by dephosphorylation.
* NFATC1 group induces expression of CXCL8 and PTGS2.
* PTGS2 indirectly activates Prostaglandin E2.
* Prostaglandin E2 activates PTGER1 group (PTGER1, PTGER2, PTGER3, PTGER4).
* PTGER1 group activates GNAS/116740990 [GNAS], GNAI3 group (GNAI3, GNAI1, GNAI2, 116744142 [GNAO]) and GNB1 group.
* PIK3CD group indirectly activates AKT2/AKT1/AKT3.
* AKT2/AKT1/AKT3 inhibits GSK3B.
* GSK3B inhibits CTNNB1.
* CTNNB1 induces expression of CCND1 and MYC.
* GNAI3 group inhibits ADCY1 group (ADCY1, ADCY2, ADCY3, ADCY4, ADCY5, ADCY6, ADCY7, ADCY8, ADCY9).
* ADCY1 group indirectly activates PRKACA/PRKACB.
* PRKACA/PRKACB indirectly activates CTNNB1.
* GNAS/116740990 [GNAS] activates ADCY1 group.
* GNA12/GNA13 activates ARHGEF1 group (ARHGEF1, ARHGEF11, ARHGEF12, AKAP13).
* ARHGEF1 group activates RHOA.
* RHOA activates ROCK1/ROCK2.
* ROCK1/ROCK2 activates CTNNB1.
* IL6 activates IL6R.
* IL6R activates JAK1.
* JAK1 activates STAT3.
* STAT3 induces expression of CCND1, PTGS2 and VEGFA.
* GNB1 group activates PLCB1 group.
* GNB1 group indirectly activates RHOA.
* RHOA indirectly activates MAP2K6.
* MAP2K6 activates MAPK12 group (MAPK12, MAPK11, MAPK13, MAPK14).
* MAPK12 group indirectly activates CREB1 group (CREB1, ATF2, ATF4, CREB3L4, CREB3L3, CREB3, CREB3L1, CREB3L2, CREB5, ATF6B).
* CXCL12 activates CXCR4.
* CXCR4 activates GNB1 group.
* PRKACA/PRKACB activates CREB1 group.
* Calcium cation activates PRKCA/PRKCB/PRKCG.
* PRKCA/PRKCB/PRKCG indirectly activates PTK2B.
* PTK2B activates the complex of PTK2 + CRKL/CRK + BCAR1 + PXN.
* IL10RA activates JAK1.
* The complex of TAP1/TAP2 + TAPBP binds the complex of PDIA3 + CALR.
* The complex of PDIA3 + CALR binds 116751775 [MHC1] group (116751775 [MHC1], 116761841 [MHC1], 116761842 [MHC1], 116762854 [MHC1]).
* 116751775 [MHC1] group binds B2M/116740649 [B2M].
* CDKN2A inhibits MDM2.
* MDM2 inhibits TP53.
* TP53 induces expression of CDKN1A.
* CDKN1A inhibits the complex of CDK4/CDK6 + CCND1.
* The complex of CDK4/CDK6 + CCND1 phosphorylates RB1.
* RB1 dissociates from E2F1/E2F2/E2F3.
* CCL5 activates 116762257 [CCR1]/116762256 [CCR3]/116762258 [CCR5].
* CDKN2A inhibits the complex of CDK4/CDK6 + CCND1.
* FASLG activates FAS.
* FAS activates FADD.
* FADD activates CASP8.
* CASP8 activates BID and CASP3.
* BID activates BAX and BAK1.
* BAK1 activates 116749491 [CYC] group (116749491 [CYC], 116752326 [CYC], 116752884 [CYC], 116756700 [CYC], 116759632 [CYC], 116762684 [CYC]).
* 116749491 [CYC] group activates CASP9.
* CASP9 activates CASP3.
* BAX activates 116749491 [CYC] group.

Genes
* PIK3CD (116751286): phosphatidylinositol 4,5-bisphosphate 3-kinase catalytic subunit delta isoform isoform X1 [K00922; EC 2.7.1.153]
* PIK3CB (116752953): phosphatidylinositol 4,5-bisphosphate 3-kinase catalytic subunit beta isoform isoform X1 [K00922; EC 2.7.1.153]
* PIK3CA (116752990): phosphatidylinositol 4,5-bisphosphate 3-kinase catalytic subunit alpha isoform [K00922; EC 2.7.1.153]
* CDK4 (116760381): cyclin-dependent kinase 4 isoform X1 [K02089; EC 2.7.11.22]
* CDK6 (116759522): cyclin-dependent kinase 6 [K02091; EC 2.7.11.22]
* CTNNB1 (116761571): LOW QUALITY PROTEIN: catenin beta-1 [K02105]
* BAX (116744670): apoptosis regulator BAX isoform X1 [K02159]
* CALM3 (116744236): calmodulin-3 [K02183]
* CALML4 (116748386): LOW QUALITY PROTEIN: calmodulin-like protein 4 [K02183]
* CALM1 (116748713): calmodulin-1 isoform X1 [K02183]
* 116749119: calmodulin-like [K02183]
* 116749952: calmodulin-like protein 3 [K02183]
* 116762110: calmodulin-1-like [K02183]
* CALM2 (116764310): calmodulin-2 [K02183]
* CASP3 (116746660): caspase-3 [K02187; EC 3.4.22.56]
* FADD (116757390): FAS-associated death domain protein [K02373]
* NFKB1 (116754222): nuclear factor NF-kappa-B p105 subunit isoform X1 [K02580]
* 116742613: phosphoinositide-3-kinase regulatory subunit alpha/beta/delta [K02649]
* PIK3R1 (116750604): phosphatidylinositol 3-kinase regulatory subunit alpha isoform X1 [K02649]
* PIK3R2 (116751944): phosphatidylinositol 3-kinase regulatory subunit beta [K02649]
* PRKCA (116745476): protein kinase C alpha type [K02677; EC 2.7.11.13]
* 116751649: uncharacterized protein LOC116751649 [K02833]
* HRAS (116757893): GTPase HRas isoform X1 [K02833]
* RIPK1 (116762851): receptor-interacting serine/threonine-protein kinase 1 isoform X1 [K02861; EC 2.7.11.1]
* GSK3B (116752844): glycogen synthase kinase-3 beta isoform X1 [K03083; EC 2.7.11.26]
* SOS2 (116747062): son of sevenless homolog 2 [K03099]
* SOS1 (116764289): son of sevenless homolog 1 isoform X1 [K03099]
* TNF (116762489): tumor necrosis factor [K03156]
* TNFRSF1A (116760562): tumor necrosis factor receptor superfamily member 1A [K03158]
* TRAF2 (116755387): TNF receptor-associated factor 2 [K03173; EC 2.3.2.27]
* 116762257: C-C chemokine receptor type 1 [K04176]
* 116762256: C-C chemokine receptor type 3-like [K04178]
* 116762258: C-C chemokine receptor type 5 [K04180]
* CXCR4 (116757109): C-X-C chemokine receptor type 4 [K04189]
* PTGER1 (116751233): prostaglandin E2 receptor EP1 subtype isoform X1 [K04258]
* PTGER2 (116749424): prostaglandin E2 receptor EP2 subtype [K04259]
* PTGER3 (116763919): prostaglandin E2 receptor EP3 subtype isoform X1 [K04260]
* PTGER4 (116751415): prostaglandin E2 receptor EP4 subtype [K04261]
* PRKACA (116751566): cAMP-dependent protein kinase catalytic subunit alpha [K04345; EC 2.7.11.11]
* PRKACB (116754197): cAMP-dependent protein kinase catalytic subunit beta isoform X1 [K04345; EC 2.7.11.11]
* GNA12 (116739840): guanine nucleotide-binding protein subunit alpha-12 [K04346]
* GNG12 (116756875): guanine nucleotide-binding protein G(I)/G(S)/G(O) subunit gamma-12 [K04347]
* PPP3CB (116741444): serine/threonine-protein phosphatase 2B catalytic subunit beta isoform isoform X1 [K04348; EC 3.1.3.16]
* PPP3CA (116753887): serine/threonine-protein phosphatase 2B catalytic subunit alpha isoform isoform X1 [K04348; EC 3.1.3.16]
* PPP3CC (116755228): serine/threonine-protein phosphatase 2B catalytic subunit gamma isoform isoform X1 [K04348; EC 3.1.3.16]
* EGFR (116759758): epidermal growth factor receptor isoform X1 [K04361; EC 2.7.10.1]
* PDGFRA (116754045): platelet-derived growth factor receptor alpha isoform X1 [K04363; EC 2.7.10.1]
* GRB2 (116746378): growth factor receptor-bound protein 2 [K04364]
* RAF1 (116761625): RAF proto-oncogene serine/threonine-protein kinase isoform X1 [K04366; EC 2.7.11.1]
* MAP2K1 (116747589): LOW QUALITY PROTEIN: dual specificity mitogen-activated protein kinase kinase 1 [K04368; EC 2.7.12.2]
* MAP2K2 (116751189): dual specificity mitogen-activated protein kinase kinase 2 [K04369; EC 2.7.12.2]
* MAPK1 (116738910): mitogen-activated protein kinase 1 [K04371; EC 2.7.11.24]
* MAPK3 (116740620): mitogen-activated protein kinase 3 isoform X1 [K04371; EC 2.7.11.24]
* ATF4 (116761029): cyclic AMP-dependent transcription factor ATF-4 isoform X1 [K04374]
* ELK1 (116747944): ETS domain-containing protein Elk-1 [K04375]
* MYC (116742545): myc proto-oncogene protein [K04377]
* IL1R1 (116763886): interleukin-1 receptor type 1 [K04386]
* FASLG (116739025): tumor necrosis factor ligand superfamily member 6 [K04389]
* FAS (116741753): tumor necrosis factor receptor superfamily member 6 isoform X1 [K04390]
* RAC1 (116739565): ras-related C3 botulinum toxin substrate 1 [K04392]
* 116761737: LOW QUALITY PROTEIN: ras-related C3 botulinum toxin substrate 1-like [K04392]
* CASP8 (116757029): caspase-8 isoform X1 [K04398; EC 3.4.22.61]
* CASP9 (116757481): caspase-9 isoform X1 [K04399; EC 3.4.22.62]
* MAP2K6 (116746300): dual specificity mitogen-activated protein kinase kinase 6 [K04433; EC 2.7.12.2]
* CRKL (116738862): crk-like protein [K04438]
* CRK (116745432): adapter molecule crk isoform X1 [K04438]
* MAPK12 (116760605): mitogen-activated protein kinase 12 isoform X1 [K04441; EC 2.7.11.24]
* MAPK11 (116760782): mitogen-activated protein kinase 11 isoform X1 [K04441; EC 2.7.11.24]
* MAPK13 (116762796): mitogen-activated protein kinase 13 isoform X1 [K04441; EC 2.7.11.24]
* MAPK14 (116762798): mitogen-activated protein kinase 14 isoform X1 [K04441; EC 2.7.11.24]
* NFATC1 (116765202): nuclear factor of activated T-cells, cytoplasmic 1 isoform X1 [K04446]
* ATF2 (116756632): cyclic AMP-dependent transcription factor ATF-2 isoform X1 [K04450]
* TP53 (116745739): cellular tumor antigen p53 [K04451]
* AKT2 (116743673): RAC-beta serine/threonine-protein kinase [K04456; EC 2.7.11.1]
* AKT1 (116748950): RAC-alpha serine/threonine-protein kinase isoform X1 [K04456; EC 2.7.11.1]
* AKT3 (116759669): RAC-gamma serine/threonine-protein kinase isoform X1 [K04456; EC 2.7.11.1]
* CHUK (116741676): inhibitor of nuclear factor kappa-B kinase subunit alpha isoform X1 [K04467; EC 2.7.11.10]
* CCND1 (116757387): G1/S-specific cyclin-D1 isoform X1 [K04503]
* RHOA (116762804): transforming protein RhoA isoform X1 [K04513]
* ROCK1 (116765160): rho-associated protein kinase 1 isoform X1 [K04514; EC 2.7.11.39]
* IL1B (116764546): interleukin-1 beta [K04519]
* 116744142: guanine nucleotide-binding protein G(o) subunit alpha [K04534]
* GNB1 (116764574): guanine nucleotide-binding protein G(I)/G(S)/G(T) subunit beta-1 [K04536]
* GNB2 (116739605): LOW QUALITY PROTEIN: guanine nucleotide-binding protein G(I)/G(S)/G(T) subunit beta-2 [K04537]
* GNB4 (116753308): guanine nucleotide-binding protein subunit beta-4 isoform X1 [K04538]
* GNB5 (116748817): guanine nucleotide-binding protein subunit beta-5 isoform X1 [K04539]
* GNG3 (116758798): guanine nucleotide-binding protein G(I)/G(S)/G(O) subunit gamma-3 [K04540]
* GNG4 (116742043): guanine nucleotide-binding protein G(I)/G(S)/G(O) subunit gamma-4 [K04541]
* 116743126: guanine nucleotide-binding protein G(I)\/G(S)\/G(O) subunit gamma-5-like [K04542]
* GNG5 (116753058): guanine nucleotide-binding protein G(I)/G(S)/G(O) subunit gamma-5 [K04542]
* 116763781: guanine nucleotide-binding protein G(I)\/G(S)\/G(O) subunit gamma-5-like [K04542]
* GNG7 (116752047): guanine nucleotide-binding protein G(I)/G(S)/G(O) subunit gamma-7 [K04543]
* GNG8 (116743417): guanine nucleotide-binding protein G(I)/G(S)/G(O) subunit gamma-8 [K04544]
* 116744006: guanine nucleotide-binding protein G(I)\/G(S)\/G(O) subunit gamma-10-like [K04545]
* GNG10 (116755457): guanine nucleotide-binding protein G(I)/G(S)/G(O) subunit gamma-10 [K04545]
* GNG11 (116759883): guanine nucleotide-binding protein G(I)/G(S)/G(O) subunit gamma-11 isoform X1 [K04546]
* GNG13 (116740969): guanine nucleotide-binding protein G(I)/G(S)/G(O) subunit gamma-13 [K04547]
* GNGT1 (116759589): guanine nucleotide-binding protein G(T) subunit gamma-T1 [K04548]
* GNGT2 (116745853): guanine nucleotide-binding protein G(I)/G(S)/G(O) subunit gamma-T2 [K04549]
* GNAI3 (116749946): guanine nucleotide-binding protein G(i) subunit alpha [K04630]
* GNAI1 (116759318): guanine nucleotide-binding protein G(i) subunit alpha-1 [K04630]
* GNAI2 (116761812): guanine nucleotide-binding protein G(i) subunit alpha-2 isoform X1 [K04630]
* GNAS (116740988): guanine nucleotide-binding protein G(s) subunit alpha isoforms XLas isoform X1 [K04632]
* 116740990: neuroendocrine secretory protein 55-like [K04632]
* GNAQ (116755414): guanine nucleotide-binding protein G(q) subunit alpha [K04634]
* GNA11 (116751212): guanine nucleotide-binding protein subunit alpha-11 [K04635]
* GNA13 (116745371): guanine nucleotide-binding protein subunit alpha-13 [K04639]
* SP1 (116760263): transcription factor Sp1 [K04684]
* RPS6KB1 (116745009): ribosomal protein S6 kinase beta-1 isoform X1 [K04688; EC 2.7.11.1]
* STAT3 (116745657): signal transducer and activator of transcription 3 isoform X1 [K04692]
* BID (116761091): BH3-interacting domain death agonist isoform X1 [K04726]
* NFKBIA (116749797): NF-kappa-B inhibitor alpha [K04734]
* RELA (116758150): transcription factor p65 isoform X1 [K04735]
* ITPR1 (116761601): inositol 1,4,5-trisphosphate receptor type 1 isoform X1 [K04958]
* ITPR2 (116760890): inositol 1,4,5-trisphosphate receptor type 2 isoform X1 [K04959]
* ITPR3 (116761675): inositol 1,4,5-trisphosphate receptor type 3 isoform X1 [K04960]
* 116757057: C-X-C chemokine receptor type 2 isoform X1 [K05050]
* IL6R (116748787): interleukin-6 receptor subunit alpha [K05055]
* IL10RA (116757596): interleukin-10 receptor subunit alpha isoform X1 [K05134]
* IL6 (116759822): interleukin-6 isoform X1 [K05405]
* TBK1 (116760755): serine/threonine-protein kinase TBK1 isoform X1 [K05410; EC 2.7.11.10]
* IRF3 (116744395): interferon regulatory factor 3 isoform X1 [K05411]
* 116755247: interferon alpha-1-like [K05414]
* 116755466: interferon alpha-1-like [K05414]
* 116755467: interferon alpha-1-like [K05414]
* 116756115: interferon alpha-1-like [K05414]
* IFNB1 (116755914): interferon beta [K05415]
* VEGFA (116762165): vascular endothelial growth factor A [K05448]
* CX3CL1 (116744478): fractalkine [K05508]
* TAP1 (116762103): antigen peptide transporter 1 [K05653; EC 7.4.2.14]
* TAP2 (116762691): antigen peptide transporter 2 isoform X1 [K05654; EC 7.4.2.14]
* SRC (116740153): proto-oncogene tyrosine-protein kinase Src [K05704; EC 2.7.10.2]
* PTK2 (116742653): LOW QUALITY PROTEIN: focal adhesion kinase 1 [K05725; EC 2.7.10.2]
* BCAR1 (116744074): breast cancer anti-estrogen resistance protein 1 isoform X1 [K05726]
* PXN (116765089): paxillin isoform X1 [K05760]
* PLCB1 (116740640): LOW QUALITY PROTEIN: 1-phosphatidylinositol 4,5-bisphosphate phosphodiesterase beta-1 [K05858; EC 3.1.4.11]
* PLCB4 (116740954): 1-phosphatidylinositol 4,5-bisphosphate phosphodiesterase beta-4 [K05858; EC 3.1.4.11]
* PLCB2 (116749106): 1-phosphatidylinositol 4,5-bisphosphate phosphodiesterase beta-2 isoform X1 [K05858; EC 3.1.4.11]
* PLCB3 (116758215): 1-phosphatidylinositol 4,5-bisphosphate phosphodiesterase beta-3 [K05858; EC 3.1.4.11]
* CREB1 (116756730): cyclic AMP-responsive element-binding protein 1 isoform X1 [K05870]
* PTK2B (116755418): protein-tyrosine kinase 2-beta isoform X1 [K05871; EC 2.7.10.2]
* PPP3R2 (116755488): LOW QUALITY PROTEIN: calcineurin subunit B type 2 [K06268]
* PPP3R1 (116764139): calcineurin subunit B type 1 [K06268]
* ITGAV (116757071): integrin alpha-V isoform X1 [K06487]
* ITGB3 (116746035): integrin beta-3 [K06493]
* RB1 (116743055): retinoblastoma-associated protein [K06618]
* E2F3 (116762281): transcription factor E2F3 isoform X1 [K06620]
* CDKN2A (116756160): cyclin-dependent kinase inhibitor 2A isoform X1 [K06621]
* CDKN1A (116762584): cyclin-dependent kinase inhibitor 1 isoform X1 [K06625]
* MDM2 (116760130): E3 ubiquitin-protein ligase Mdm2 isoform X1 [K06643; EC 2.3.2.27]
* 116751775: H-2 class I histocompatibility antigen, Q10 alpha chain-like isoform X1 [K06751]
* 116761841: BOLA class I histocompatibility antigen, alpha chain BL3-7-like isoform X1 [K06751]
* 116761842: BOLA class I histocompatibility antigen, alpha chain BL3-7-like [K06751]
* 116762854: LOW QUALITY PROTEIN: BOLA class I histocompatibility antigen, alpha chain BL3-7-like [K06751]
* MTOR (116751184): serine/threonine-protein kinase mTOR isoform X1 [K07203; EC 2.7.11.1]
* EIF4EBP1 (116746768): eukaryotic translation initiation factor 4E-binding protein 1 [K07205]
* TSC1 (116755497): hamartin isoform X1 [K07206]
* TSC2 (116740928): tuberin isoform X1 [K07207]
* RHEB (116759598): GTP-binding protein Rheb [K07208]
* IKBKB (116746707): inhibitor of nuclear factor kappa-B kinase subunit beta isoform X1 [K07209; EC 2.7.11.10]
* IKBKG (116747398): NF-kappa-B essential modulator isoform X1 [K07210]
* ARHGEF12 (116757732): rho guanine nucleotide exchange factor 12 isoform X1 [K07532]
* GNB3 (116760197): guanine nucleotide-binding protein G(I)/G(S)/G(T) subunit beta-3 [K07825]
* GNG2 (116748861): guanine nucleotide-binding protein G(I)/G(S)/G(O) subunit gamma-2 isoform X1 [K07826]
* KRAS (116760326): GTPase KRas isoform X1 [K07827]
* NRAS (116739088): GTPase NRas [K07828]
* RAC2 (116760236): ras-related C3 botulinum toxin substrate 2 isoform X1 [K07860]
* RAC3 (116745822): ras-related C3 botulinum toxin substrate 3 isoform X1 [K07861]
* ADCY1 (116759445): adenylate cyclase type 1 [K08041; EC 4.6.1.1]
* ADCY2 (116752275): adenylate cyclase type 2 [K08042; EC 4.6.1.1]
* ADCY3 (116764233): adenylate cyclase type 3 isoform X1 [K08043; EC 4.6.1.1]
* ADCY4 (116749116): adenylate cyclase type 4 isoform X1 [K08044; EC 4.6.1.1]
* ADCY5 (116753224): adenylate cyclase type 5 [K08045; EC 4.6.1.1]
* ADCY6 (116760787): adenylate cyclase type 6 isoform X1 [K08046; EC 4.6.1.1]
* ADCY7 (116744731): adenylate cyclase type 7 [K08047; EC 4.6.1.1]
* ADCY8 (116742406): adenylate cyclase type 8 [K08048; EC 4.6.1.1]
* ADCY9 (116740403): adenylate cyclase type 9 [K08049; EC 4.6.1.1]
* 116740649: beta-2-microglobulin-like [K08055]
* B2M (116748870): beta-2-microglobulin [K08055]
* PDIA3 (116749438): protein disulfide-isomerase A3 isoform X1 [K08056; EC 5.3.4.1]
* CALR (116751979): calreticulin isoform X1 [K08057]
* TAPBP (116762664): tapasin isoform X1 [K08058]
* 116749491: cytochrome c-like [K08738]
* 116752326: cytochrome c [K08738]
* 116752884: cytochrome c-like [K08738]
* 116756700: cytochrome c 2 [K08738]
* 116759632: cytochrome c [K08738]
* 116762684: cytochrome c-like [K08738]
* CREB5 (116759616): cyclic AMP-responsive element-binding protein 5 isoform X1 [K09047]
* CREB3L4 (116740243): cyclic AMP-responsive element-binding protein 3-like protein 4 isoform X1 [K09048]
* CREB3L3 (116751955): cyclic AMP-responsive element-binding protein 3-like protein 3 isoform X1 [K09048]
* CREB3 (116755320): cyclic AMP-responsive element-binding protein 3 [K09048]
* CREB3L1 (116758621): cyclic AMP-responsive element-binding protein 3-like protein 1 isoform X1 [K09048]
* CREB3L2 (116759300): cyclic AMP-responsive element-binding protein 3-like protein 2 [K09048]
* ATF6B (116762930): LOW QUALITY PROTEIN: cyclic AMP-dependent transcription factor ATF-6 beta [K09049]
* E2F2 (116748863): transcription factor E2F2 isoform X1 [K09389]
* TRAF5 (116738804): TNF receptor-associated factor 5 isoform X1 [K09849]
* CXCL8 (116754649): interleukin-8 [K10030]
* CXCL12 (116741976): stromal cell-derived factor 1 isoform X1 [K10031]
* JAK1 (116756336): tyrosine-protein kinase JAK1 isoform X1 [K11217; EC 2.7.10.2]
* PTGS2 (116759534): prostaglandin G/H synthase 2 [K11987; EC 1.14.99.1]
* ARHGEF1 (116744408): rho guanine nucleotide exchange factor 1 isoform X1 [K12330]
* ARHGEF11 (116748999): rho guanine nucleotide exchange factor 11 isoform X1 [K12331]
* CCL5 (116745948): C-C motif chemokine 5 [K12499]
* STING1 (116752236): stimulator of interferon genes protein isoform X1 [K12654]
* 116746130: C-C motif chemokine 4 [K12964]
* BAK1 (116762061): bcl-2 homologous antagonist/killer isoform X1 [K14021]
* 116744937: C-C motif chemokine 2 [K14624]
* AKAP13 (116749435): A-kinase anchor protein 13 [K16529]
* NFATC2 (116740306): nuclear factor of activated T-cells, cytoplasmic 2 isoform X1 [K17332]
* NFATC3 (116744362): nuclear factor of activated T-cells, cytoplasmic 3 isoform X1 [K17333]
* NFATC4 (116749495): nuclear factor of activated T-cells, cytoplasmic 4 isoform X1 [K17334]
* ROCK2 (116764174): rho-associated protein kinase 2 [K17388; EC 2.7.11.39]
* E2F1 (116740076): transcription factor E2F1 [K17454]
* CGAS (116763806): cyclic GMP-AMP synthase [K17834; EC 2.7.7.86]
* PRKCB (116739537): protein kinase C beta type isoform X1 [K19662; EC 2.7.11.13]
* PRKCG (116743766): protein kinase C gamma type [K19663; EC 2.7.11.13]
* TAPBPL (116760387): tapasin-related protein [K28445]
